Organism: Mus musculus (translated from human by orthology)
Evidence: text mining, prediction, high-throughput screens or automatic expansion of pathway diagrams; not curated as such by hand

Text-mined or predicted regulation:
1. [this gene product] ([this gene product]) induces transcription of [this gene product] [ExTRI; PMID 18851995, 20713518, 21677783]
2. Gata5 (Transcription factor GATA-5) induces transcription of [this gene product] [GEREDB; PMID 10580005, 11397003]
3. Hif1a (Hypoxia-inducible factor 1-alpha) induces transcription of [this gene product] [ExTRI, GEREDB; PMID 18303027, 21055290]
4. Bhlha15 (Class A basic helix-loop-helix protein 15) induces transcription of [this gene product] [GEREDB; PMID 15486975]
5. Creb1 (Cyclic AMP-responsive element-binding protein 1) induces transcription of [this gene product] [GEREDB; PMID 19765572]
6. Foxp1 induces transcription of [this gene product] [ExTRI, GEREDB; PMID 20713518]
7. Gata6 (Transcription factor GATA-6) induces transcription of [this gene product] [GEREDB; PMID 16137232]
8. Hmga2 (High mobility group protein HMGI-C) induces transcription of [this gene product] [ExTRI; PMID 18425117]
9. Shox2 (Short stature homeobox protein 2) induces transcription of [this gene product] [ExTRI; PMID 19166829]
10. Spi1 (Transcription factor PU.1) induces transcription of [this gene product] [ExTRI; PMID 17308084]
11. Transcription factors without a cited paper, each regulates transcription of [this gene product]: Ctbp2, Suz12, Tcf12 [ENCODE-proximal]; E2f1, Egr1, Gata2, Mitf [PAZAR, DoRothEA confidence D]

Target: Nkx2-5
Identifier: P42582
Protein name: Homeobox protein Nkx-2.5